# Chromatin organisation > nucleosome remodeling > SWI/SNF chromatin remodeling complexes > BAF-type modules > component GLTSCR

Organism: Amborella trichopoda
Source: MapMan bin assignment (PLAZA 5.0)

Genes assigned to this bin (1):
- ATR0582G008

Identifier: 12.4.1.2.4
Parent bin: Chromatin organisation > nucleosome remodeling > SWI/SNF chromatin remodeling complexes > BAF-type modules
